# Two-component system - Bartonella australis
KEGG pathway baus02020
Organism: Bartonella australis (Prokaryotes > Bacteria > Alphaproteobacteria > Bartonella)
The steps and any description are KEGG's general ones. This genome's genes are matched to them by orthology.
Class: Environmental Information Processing > Signal transduction

Two-component signal transduction systems enable bacteria to sense, respond, and adapt to changes in their environment or in their intracellular state. Each two-component system consists of a sensor protein-histidine kinase (HK) and a response regulator (RR). In the prototypical two-component pathway, the sensor HK phosphorylates its own conserved His residue in response to a signal(s) in the environment. Subsequently, the phosphoryl group of HK is transferred onto a specific Asp residue on the RR. The activated RR can then effect changes in cellular physiology, often by regulating gene expression. Two-component pathways thus often enable cells to sense and respond to stimuli by inducing changes in transcription.

Interactions and regulation (reference wiring, genes placed by orthology):
Key: -> activation, -| inhibition, => induced expression, =| repressed expression, --- binding, -+- dissociation, ..> indirect effect, -/- lost interaction, ... state change.
Nitrogen is linked to ntrY (relation type not given)
ntrY -> ntrX (phosphorylation)
batS -> batR (phosphorylation)
divK -> pleC
divK -| cckA (indirect effect)
cckA -> BAnh1_09050 [chpT] (phosphorylation)
BAnh1_09050 [chpT] -| BAnh1_05690 [cpdR] (phosphorylation)
BAnh1_09050 [chpT] -> ctrA (phosphorylation)

Genes:
pstS (BAnh1_01690): periplasmic phosphate binding protein [K02040]
htrA1 (BAnh1_03940): serine protease [K04771; EC 3.4.21.107]
htrA3 (BAnh1_08140): serine protease [K04771; EC 3.4.21.107]
BAnh1_05820: cytochrome c oxidase assembly protein [K02259; EC 1.17.99.9]
dnaA (BAnh1_01200): chromosomal replication initiator protein [K02313]
batS (BAnh1_00670): two-component sensor histidine kinase [K14980; EC 2.7.13.3]
batR (BAnh1_00680): transcriptional regulator BatR [K14981]
glnB (BAnh1_07500): nitrogen regulatory protein P-II 1 [K04751]
glnA1 (BAnh1_02150): glutamine synthetase [K01915; EC 6.3.1.2]
glnA2 (BAnh1_07510): glutamine synthetase [K01915; EC 6.3.1.2]
ntrY (BAnh1_05080): nitrogen regulation protein NtrY [K13598; EC 2.7.13.3]
ntrX (BAnh1_05090): nitrogen regulation protein NtrX [K13599]
pleC (BAnh1_04010): two-component sensor histidine kinase [K07716; EC 2.7.13.3]
divK (BAnh1_07010): two component response regulator [K11443]
cckA (BAnh1_07080): sensor histidine kinase [K13587; EC 2.7.13.3]
BAnh1_09050: hypothetical protein [K13588]
ctrA (BAnh1_09040): cell cycle transcriptional regulator CtrA [K13584]
BAnh1_05690: response regulator [K13589]
gltL (BAnh1_07930): glutamate-aspartate ABC transporter ATP-binding component [K10004; EC 7.4.2.1]
gltK (BAnh1_07920): glutamate-aspartate ABC transporter permease component [K10002]
gltJ (BAnh1_07910): glutamate-aspartate ABC transporter permease component [K10003]
gltI (BAnh1_07900): glutamate-aspartate ABC transporter periplasmic component [K10001]
cyc (BAnh1_01630): cytochrome c [K08738]
tolC (BAnh1_07960): type I secretion outer membrane protein TolC [K12340]
